ptch2
Organism: Xenopus tropicalis

Ligands in cell-cell communication lists:
1. dhh: listed by ConnectomeDB2025; inferred from the human pair; PMID 9811851
2. ihh: listed by ConnectomeDB2025; inferred from the human pair; PMID 9811851
3. shh: listed by ConnectomeDB2025; inferred from the human pair; PMID 9811851